Pathway: Thiamine metabolism - Plasmodium chabaudi
KEGG pathway pcb00730
Organism: Plasmodium chabaudi (Eukaryotes > Protists > Alveolates > Apicomplexans)
Genes are placed on KEGG's reference pathway by orthology. The organism may not use every step.
Class: Metabolism > Metabolism of cofactors and vitamins

Reactions
  Thiamine => Thiamin diphosphate. ATP + Thiamine <=> AMP + Thiamin diphosphate (R00619, EC 2.7.6.2). Catalysed by thiamine pyrophosphokinase: PCHAS_0825500.
  Thiamin diphosphate => Thiamin triphosphate. Thiamin diphosphate + ADP <=> Thiamin triphosphate + AMP (R11319, EC 2.7.4.3). Catalysed by adenylate kinase: PCHAS_0723000, PCHAS_0726700, PCHAS_1207900.
  D-Glyceraldehyde 3-phosphate + Pyruvate => 1-Deoxy-D-xylulose 5-phosphate. Pyruvate + D-Glyceraldehyde 3-phosphate <=> 1-Deoxy-D-xylulose 5-phosphate + CO2 (R05636, EC 2.2.1.7). Catalysed by 1-deoxy-D-xylulose-5-phosphate synthase: PCHAS_1355600.
  [Enzyme]-cysteine + L-Cysteine => [Enzyme]-S-sulfanylcysteine. [Enzyme]-cysteine + L-Cysteine <=> [Enzyme]-S-sulfanylcysteine + L-Alanine (R07460, EC 2.8.1.7). Catalysed by cysteine desulfurase: PCHAS_0209700.

Compounds on the reference map, across all species
NAD+; Pyridoxal phosphate; Pyruvate; Glycine; Thiamin diphosphate; L-Tyrosine; L-Cysteine; D-Glyceraldehyde 3-phosphate; Thiamine; Thiamin monophosphate; 4-Amino-5-hydroxymethyl-2-methylpyrimidine; Thiamine acetic acid; Thiamin triphosphate; Aminoimidazole ribotide; 5-(2-Hydroxyethyl)-4-methylthiazole; 4-Methyl-5-(2-phosphooxyethyl)thiazole; 4-Amino-2-methyl-5-(phosphooxymethyl)pyrimidine; 4-Amino-5-hydroxymethyl-2-methylpyrimidine diphosphate; Thiamine aldehyde; 1-Deoxy-D-xylulose 5-phosphate; Iminoglycine; Sulfur-carrier protein; [Enzyme]-cysteine; [Enzyme]-S-sulfanylcysteine; Adenylyl-[sulfur-carrier protein]; Thiocarboxy-[sulfur-carrier protein]; N-Formyl-4-amino-5-aminomethyl-2-methylpyrimidine; 2-[(2R,5Z)-2-Carboxy-4-methylthiazol-5(2H)-ylidene]ethyl phosphate; 2-(2-Carboxy-4-methylthiazol-5-yl)ethyl phosphate; 4-Amino-5-aminomethyl-2-methylpyrimidine; ADP-5-ethyl-4-methylthiazole-2-carboxylate

Related pathways
  Glycolysis / Gluconeogenesis; Purine metabolism; Glycine, serine and threonine metabolism; Cysteine and methionine metabolism; Phenylalanine, tyrosine and tryptophan biosynthesis; Vitamin B6 metabolism
